MapMan bin: Lipid metabolism > glycerolipid biosynthesis > phosphatidylcholine > phosphotidyl-base N-methyltransferase
Species: Coffea canephora
Database: MapMan bin assignment (PLAZA 5.0)
Identifier: 5.2.5.2
Parent bin: Lipid metabolism > glycerolipid biosynthesis > phosphatidylcholine

Genes assigned to this bin (1):
- Cc04_g05120
